# Photosynthesis > photophosphorylation > photosystem II > repair and reassembly cycle > repair factor (PPL1)

Organism: Zostera marina
Source: MapMan bin assignment (PLAZA 5.0)

Genes assigned to this bin (1):
- Zosma04g15000

Identifier: 1.1.1.4.4
Parent bin: Photosynthesis > photophosphorylation > photosystem II > repair and reassembly cycle
